Organism: Musa acuminata
Source: MapMan bin assignment (PLAZA 5.0)

Aminotransferase (1):
Ma07_g09720

Decarboxylase (5):
Ma11_g15770, Ma11_g15760, Ma10_g28750, Ma09_g30620, Ma07_g07900

Tyrosine (9):
Ma04_g26040, Ma08_g29590, Ma06_g30540, Ma08_g29610, Ma03_g03050, Ma10_g02490, Ma03_g25050, Ma10_g16360, Ma09_g29570

MapMan bin: Amino acid metabolism > degradation > aromatic amino acid
Identifier: 4.2.8
Parent bin: Amino acid metabolism > degradation
Child terms with annotated genes: Amino acid metabolism > degradation > aromatic amino acid > aromatic-amino-acid aminotransferase (1); Amino acid metabolism > degradation > aromatic amino acid > aromatic amino acid decarboxylase (5); Amino acid metabolism > degradation > aromatic amino acid > tyrosine (9)
